Complex: Predicted complex SCAF11-U2AF2
Organism: Homo sapiens
Complex Portal accession: CPX-17603

Components:
U2AF2 (Splicing factor U2AF 65 kDa subunit, UniProt P26368)
SCAF11 (Protein SCAF11, UniProt Q99590)

hu.MAP: huMAP3_08360.1
Evidence: machine learning method evidence used in automatic assertion (ECO:0008004)